Target: Kcnc4
Organism: Rattus norvegicus (translated from human by orthology)
Identifier: Q63734
Protein name: Voltage-gated potassium channel KCNC4

Regulation collected from pathway and interaction resources:
1. Phosphorylation at Ser15 by Prkcb [SIGNOR; PMID 7993631, 9649584]
2. Phosphorylation at Ser21 by Prkcb [SIGNOR; PMID 7993631, 9649584]